EMBL GEMs Paraglaciecola polaris LMG 21857: Lipopolysaccharide Biosynthesis / Recycling
Organism: Paraglaciecola polaris LMG 21857
19 reactions and 15 genes.
The model file names no subsystems; reactions are grouped by the subsystem or pathway that their identifiers have in BiGG, VMH, KEGG or MetaCyc, so a group may be only a fragment of its pathway.

1. 3-deoxy -D-manno-octulosonic -acid 8-phosphate synthase (KDOPS), EC 2.5.1.55
   D-Arabinose 5-phosphate + H2O + Phosphoenolpyruvate -> 3-Deoxy-D-manno-octulosonate 8-phosphate + Phosphate  (cytosol)
   Genes: WP_007103809.1

2. 3-deoxy-manno-octulosonate-8-phosphatase (KDOPP), EC 3.1.3.45
   H2O + 3-Deoxy-D-manno-octulosonate 8-phosphate -> 3-Deoxy-D-manno-2-octulosonate + Phosphate  (cytosol)
   Genes: WP_007107387.1

3. 3-deoxy-manno-octulosonate cytidylyltransferase (KDOCT2), EC 2.7.7.38
   CTP + 3-Deoxy-D-manno-2-octulosonate -> CMP-3-deoxy-D-manno-octulosonate + Diphosphate  (cytosol)
   Genes: WP_007103710.1

4. 3-deoxy-D-manno-octulosonic acid transferase (MOAT), EC 2.4.99.12
   CMP-3-deoxy-D-manno-octulosonate + 2,3,2'3'-Tetrakis(beta-hydroxymyristoyl)-D-glucosaminyl-1,6-beta-D-glucosamine 1,4'-bisphosphate -> CMP + H+ + KDO-lipid IV(A)  (cytosol)
   Genes: WP_007107361.1

5. 3-deoxy-D-manno-octulosonic acid transferase (MOAT2), EC 2.4.99.13
   CMP-3-deoxy-D-manno-octulosonate + KDO-lipid IV(A) -> CMP + H+ + KDO(2)-lipid IV(A)  (cytosol)
   Genes: WP_007107361.1

6. Endotoxin Synthesis (lauroyl transferase) (EDTXS1), EC 2.3.1.241
   Dodecanoyl-ACP (n-C12:0ACP) + KDO(2)-lipid IV(A) -> Acyl carrier protein + KDO(2)-lipid IV(A) with laurate  (cytosol)
   Genes: WP_040515582.1

7. UDP-N-acetylglucosamine acyltransferase (UAGAAT), EC 2.3.1.129
   (R)-3-Hydroxytetradecanoyl-[acyl-carrier protein] + UDP-N-acetyl-D-glucosamine <-> Acyl carrier protein + UDP-3-O-(3-hydroxytetradecanoyl)-N-acetylglucosamine  (cytosol)
   Genes: WP_007105398.1 or (WP_006993870.1 and WP_007105398.1)

8. UDP-3-O-acetylglucosamine deacetylase (UHGADA), EC 3.5.1.108
   H2O + UDP-3-O-(3-hydroxytetradecanoyl)-N-acetylglucosamine -> Acetate + UDP-3-O-(3-hydroxytetradecanoyl)-D-glucosamine  (cytosol)
   Genes: WP_007104028.1

9. UDP-3-O-(3-hydroxymyristoyl)glucosamine acyltransferase (U23GAAT), EC 2.3.1.191
   (R)-3-Hydroxytetradecanoyl-[acyl-carrier protein] + UDP-3-O-(3-hydroxytetradecanoyl)-D-glucosamine -> Acyl carrier protein + H+ + UDP-2,3-bis(3-hydroxytetradecanoyl)glucosamine  (cytosol)
   Genes: WP_007105396.1

10. Lipid A disaccaride synthase (LPADSS), EC 2.4.1.182
   2,3-Bis(3-hydroxytetradecanoyl)-beta-D-glucosaminyl 1-phosphate + UDP-2,3-bis(3-hydroxytetradecanoyl)glucosamine -> H+ + Lipid A Disaccharide + UDP  (cytosol)
   Genes: WP_007105399.1

11. Tetraacyldisaccharide 4'kinase (TDSK), EC 2.7.1.130
   ATP + Lipid A Disaccharide -> ADP + H+ + 2,3,2'3'-Tetrakis(beta-hydroxymyristoyl)-D-glucosaminyl-1,6-beta-D-glucosamine 1,4'-bisphosphate  (cytosol)
   Genes: WP_040513901.1

12. UDP-sugar hydrolase (USHD), EC 3.6.1.54
   H2O + UDP-2,3-bis(3-hydroxytetradecanoyl)glucosamine -> 2 H+ + 2,3-Bis(3-hydroxytetradecanoyl)-beta-D-glucosaminyl 1-phosphate + UMP  (cytosol)
   Genes: WP_007103759.1 or WP_007105383.1

13. Endotoxin Synthesis (myristoyl transferase) (EDTXS2), EC 2.3.1.243
   KDO(2)-lipid IV(A) with laurate + Myristoyl-ACP (n-C14:0ACP) -> Acyl carrier protein + KDO(2)-lipid (A)  (cytosol)

14. Lipid A transport via ABC system (periplasm) (LIPAabcpp)
   ATP [cytosol] + H2O [cytosol] + KDO(2)-lipid (A) [cytosol] -> ADP [cytosol] + H+ [cytosol] + Phosphate [cytosol] + KDO(2)-lipid (A) [periplasm]
   Genes: WP_007103707.1 or WP_007105812.1

15. Lipid A transport via ABC system (periplasm to extracellular) (LIPAabctex)
   ATP [cytosol] + H2O [cytosol] + KDO(2)-lipid (A) [periplasm] -> ADP [cytosol] + H+ [cytosol] + Phosphate [cytosol] + KDO(2)-lipid (A) [extracellular space]

16. Endotoxin Synthesis (palmitoleoyl ACP) (EDTXS3)
   Cis-hexadec-9-enoyl-[acyl-carrier protein] (n-C16:1) + KDO(2)-lipid IV(A) -> Acyl carrier protein + KDO(2)-lipid IV(A) with palmitoleoyl  (cytosol)
   Genes: WP_040515582.1

17. Endotoxin Synthesis (myristoyl transferase) (EDTXS4)
   KDO(2)-lipid IV(A) with palmitoleoyl + Myristoyl-ACP (n-C14:0ACP) -> Acyl carrier protein + Cold adapted KDO(2)-lipid (A)  (cytosol)

18. Lipid (cold) A transport via ABC system (periplasm) (LIPACabcpp)
   ATP [cytosol] + H2O [cytosol] + Cold adapted KDO(2)-lipid (A) [cytosol] -> ADP [cytosol] + H+ [cytosol] + Phosphate [cytosol] + Cold adapted KDO(2)-lipid (A) [periplasm]
   Genes: WP_007103707.1

19. Cold lipid A transport via vector (periplasm to extracellular) (CLIPAtex)
   Cold adapted KDO(2)-lipid (A) [periplasm] -> Cold adapted KDO(2)-lipid (A) [extracellular space]

Genes: WP_040515582.1, WP_007103710.1, WP_007107387.1, WP_007103809.1, WP_007103707.1, WP_007105812.1, WP_007105399.1, WP_007107361.1, WP_040513901.1, WP_007105396.1, WP_007105398.1, WP_006993870.1, WP_007104028.1, WP_007103759.1, WP_007105383.1